Protoporphyrin-IX biosynthesis in Allosediminivita pacifica

Class: Porphyrin-containing compound metabolism. Proteins placed by automatic annotation (unreviewed entries).

Sub-pathway: 5-aminolevulinate from glycine
Step 1 of 1: 5-aminolevulinate synthase (EC 2.3.1.37). Genes: C8N44_110107 (A0A2T6AWB1)
  succinyl-CoA + glycine + H(+) = 5-aminolevulinate + CO2 + CoA [RHEA:12921]

Sub-pathway: coproporphyrinogen-III from 5-aminolevulinate
Step 1 of 4: porphobilinogen synthase (EC 4.2.1.24). Genes: C8N44_108136 (A0A2T6AYG8)
  2 5-aminolevulinate = porphobilinogen + 2 H2O + H(+) [RHEA:24064]
Step 2 of 4: hydroxymethylbilane synthase (EC 2.5.1.61). Genes: hemC (C8N44_12183, A0A2T6AP03)
  4 porphobilinogen + H2O = hydroxymethylbilane + 4 NH4(+) [RHEA:13185]
Step 4 of 4: uroporphyrinogen decarboxylase (EC 4.1.1.37). Genes: hemE (C8N44_12182, A0A2T6AP50)
  uroporphyrinogen III + 4 H(+) = coproporphyrinogen III + 4 CO2 [RHEA:19865]

Sub-pathway: protoporphyrinogen-IX from coproporphyrinogen-III (AdoMet route)
Step 1 of 1: coproporphyrinogen dehydrogenase (EC 1.3.98.3). Genes: C8N44_12520 (A0A2T6AFZ6), C8N44_101303 (A0A2T6BAF5)
  coproporphyrinogen III + 2 S-adenosyl-L-methionine = protoporphyrinogen IX + 2 5'-deoxyadenosine + 2 L-methionine + 2 CO2 [RHEA:15425]

Sub-pathway: protoporphyrin-IX from protoporphyrinogen-IX
Step 1 of 1. Genes: C8N44_1179 (A0A2T6AR51)
  protoporphyrinogen IX + 3 A = protoporphyrin IX + 3 AH2 [RHEA:62000]
